Organism: Marchantia polymorpha
Source: MapMan bin assignment (MapMan store resource 538)

Genes assigned to this bin (1):
- mapoly0029s0047

MapMan bin: Protein modification > lipidation > glycophosphatidylinositol (GPI) anchor addition > GPI pre-assembly > N-acetylglucosaminyl-phosphatidylinositol de-N-acetylase (PIG-L)
Identifier: 18.3.4.1.2
Parent bin: Protein modification > lipidation > glycophosphatidylinositol (GPI) anchor addition > GPI pre-assembly
